Organism: Homo sapiens
Evidence: text mining, prediction, high-throughput screens or automatic expansion of pathway diagrams; not curated as such by hand

Text-mined or predicted regulation:
Transcription factors without a cited paper, each regulates transcription of [this gene product]: ATF3, ETS1, MAX, SIX5, USF1, USF2 [ENCODE-proximal]; CTCF [ARACNe-GTEx, PAZAR, DoRothEA confidence D]; FOS, SPI1, STAT1 [PAZAR, DoRothEA confidence D]; THAP11 [HOCOMOCO, ReMap, DoRothEA confidence C]; ZNF766 [ReMap, DoRothEA confidence D]

Target: DFFA
Identifier: O00273
Protein name: DNA fragmentation factor subunit alpha